A KEGG organism pathway
Organism: Sphingobium xenophagum (Prokaryotes > Bacteria > Alphaproteobacteria > Sphingobium)
Genes are placed on KEGG's reference pathway by orthology. The organism may not use every step.

Genes
CJD35_06595: sugar transferase [K20997]
CJD35_11755: sugar transferase [K20997]
CJD35_00835: serine acetyltransferase [K00640; EC 2.3.1.30]

The pathway described above: Exopolysaccharide biosynthesis - Sphingobium xenophagum
KEGG pathway shyd00543
Class: Metabolism > Glycan biosynthesis and metabolism

Extracellular polysaccharides or exopolysaccharides (EPS) are diverse macromolecules synthesized by microorganisms and secreted into the surrounding environment. Major parts of biofilms for bacterial communities are formed by exopolysaccharides, such as colonic acid, alginate, Psl polysaccharide, poly-N-acetyl-glucosamine and vibrio polysaccharide. Other examples of EPSs include amylovoran and stewartan in plant-pathogenic bacteria, as well as industrially used xanthan.
